Pathway: Carbon fixation pathways in prokaryotes - Endozoicomonas sp. SCSIO W0465
KEGG pathway enw00720
Organism: Endozoicomonas sp. SCSIO W0465 (Prokaryotes > Bacteria > other Gammaproteobacteria > Endozoicomonas)
The steps and any description are KEGG's general ones. This genome's genes are matched to them by orthology.
Class: Metabolism > Energy metabolism

Carbon fixation is an important pathway for autotrophs living in various environments. Plants and cyanobacteria fix CO2 as organic compounds using solar energy mainly by the reductive pentose phosphate cycle (also called Calvin cycle, Calvin-Benson cycle, or Calvin-Benson-Bassham cycle). There are, at least, five additional carbon fixation pathways known to exist in autotrophic bacteria and archaea, which differ in reducing compounds, energy source, and oxygen sensitivity of enzymes. (i) The reductive citric acid cycle (Arnon-Buchanan cycle) is found in microaerophiles and anaerobes, such as green sulfur bacteria. In one complete turn of this cycle, four molecules of CO2 are fixed by the enzymes that are sensitive to oxygen, resulting in the production of one molecule of oxaloacetate, which is itself an intermediate of the cycle. (ii) The reductive acetyl-CoA pathway (Wood-Ljungdahl pathway) is found in strictly anaerobic bacteria and archaea (Proteobacteria, Planctomycetes, Spirochaetes, and Euryarchaeota), some of which are methane-forming. A bifunctional enzyme, carbon monoxide dehydrogenase/acetyl-CoA synthase, catalyzes the reactions from CO2 to CO and from CO2 to a methyl group, and then to generate acetyl-CoA. (iii) The 3-hydroxypropionate bicycle is found in some green non-sulphur bacteria of the family Chloroflexaceae. In one complete turn of this bicycle, three molecules of bicarbonate are converted into one molecule of pyruvate. In addition, this bicycle provides the secondary benefit of useful intermediates for biosynthesis: acetyl-CoA, glyoxylate, and succinyl-CoA. (iv) The hydroxypropionate-hydroxybutyrate cycle is found in aerobic Crenarchaeota, Acidianus, Metallosphaera, and Sulfolobales. Some of the intermediates and the carboxylation reactions are the same as in the 3-hydroxypropionate bicycle. One complete turn of this cycle generates two molecules of acetyl-CoA, one of which is reutilized in the the cycle and the other is removed for cell material biosynthesis. (v) The dicarboxylate-hydroxybutyrate cycle was named after its intermediates: succinate (a kind of dicarboxylate) and hydroxybutyrate. This cycle has been found only in Ignicoccus hospitals, a strictly anaerobic hyperthermophilic archaea. Recent genome study suggests that this cycle may exist in Desulfurococcales (to which Ignicoccus belongs) and Thermoproteales (a taxon close to the origin of archaea). The first half of the cycle, from acetyl-CoA to succinate-CoA, corresponds to the reductive citric acid cycle and the latter half of the cycle, from succinate-CoA to two molecules of acetyl-CoA, corresponds to the hydroxypropionate-hydroxybutyrate cycle.

Phosphate acetyltransferase-acetate kinase pathway, acetyl-CoA => acetate (module M00579, complete in this genome):
(1) Acetyl-CoA <=> Acetyl phosphate. Acetyl-CoA + Orthophosphate <=> CoA + Acetyl phosphate (R00230, EC 2.3.1.8). Catalysed by phosphate acetyltransferase: pta (MJO57_04315).
(2) Acetyl phosphate <=> Acetate. ATP + Acetate <=> ADP + Acetyl phosphate (R00315, EC 2.7.2.1). Catalysed by acetate kinase: MJO57_04320.

Reductive citrate cycle (Arnon-Buchanan cycle) (module M00173, partly present):
(1) Acetyl-CoA => Pyruvate. Reaction R01196 or R10866. No gene is listed for this step.
(2) Pyruvate => Phosphoenolpyruvate. ATP + Pyruvate + H2O <=> AMP + Phosphoenolpyruvate + Orthophosphate (R00199, EC 2.7.9.2). Catalysed by pyruvate, water dikinase: MJO57_01460.
(3) Phosphoenolpyruvate => Oxaloacetate. Orthophosphate + Oxaloacetate <=> H2O + Phosphoenolpyruvate + CO2 (R00345, EC 4.1.1.31). Catalysed by phosphoenolpyruvate carboxylase: ppc (MJO57_09555).
(4) Oxaloacetate => (S)-Malate. (S)-Malate + NAD+ <=> Oxaloacetate + NADH + H+ (R00342, EC 1.1.1.37). Catalysed by malate dehydrogenase: MJO57_03265.
(5) (S)-Malate <=> Fumarate. (S)-Malate <=> Fumarate + H2O (R01082, EC 4.2.1.2). Catalysed by fumarate hydratase, class I: MJO57_16860.
(6) Fumarate <=> Succinate. Quinone + Succinate <=> Hydroquinone + Fumarate (R02164, EC 1.3.5.1). Catalysed by succinate dehydrogenase flavoprotein subunit: sdhA (MJO57_20040); succinate dehydrogenase iron-sulfur subunit: MJO57_20035; succinate dehydrogenase cytochrome b subunit: sdhC (MJO57_20050); succinate dehydrogenase membrane anchor subunit: sdhD (MJO57_20045); succinate dehydrogenase flavoprotein subunit: frdA (MJO57_24675); succinate dehydrogenase iron-sulfur subunit: MJO57_24670; succinate dehydrogenase subunit C: MJO57_24660; succinate dehydrogenase subunit D: MJO57_24655.
(7) Succinate => Succinyl-CoA. ATP + Succinate + CoA <=> ADP + Orthophosphate + Succinyl-CoA (R00405, EC 6.2.1.5). Catalysed by succinyl-CoA synthetase alpha subunit: sucD (MJO57_20010); succinyl-CoA synthetase beta subunit: sucC (MJO57_20015).
(8) Succinyl-CoA => 2-Oxoglutarate. Reaction R01197. No gene is listed for this step.
(9) 2-Oxoglutarate => Isocitrate. Isocitrate + NADP+ <=> 2-Oxoglutarate + CO2 + NADPH + H+ (R00267, EC 1.1.1.42). Catalysed by isocitrate dehydrogenase: icd (MJO57_16425).
(10) Isocitrate => cis-Aconitate. Isocitrate <=> cis-Aconitate + H2O (R01900, EC 4.2.1.3). Catalysed by aconitate hydratase 2 / 2-methylisocitrate dehydratase: acnB (MJO57_15445).
(11) cis-Aconitate => Citrate. Citrate <=> cis-Aconitate + H2O (R01325, EC 4.2.1.3). Catalysed by aconitate hydratase 2 / 2-methylisocitrate dehydratase: acnB.
(12) Citrate => (3S)-Citryl-CoA. Reaction R01322. No gene is listed for this step.
(13) (3S)-Citryl-CoA => Oxaloacetate + Acetyl-CoA. Reaction R00354. No gene is listed for this step.

Further reactions:
* Acetyl-CoA => Malonyl-CoA. ATP + Acetyl-CoA + HCO3- <=> ADP + Orthophosphate + Malonyl-CoA (R00742, EC 6.4.1.2). Catalysed by acetyl-CoA carboxylase, biotin carboxylase subunit: accC (MJO57_24820); acetyl-CoA carboxylase carboxyl transferase subunit alpha: accA (MJO57_17760); acetyl-CoA carboxylase carboxyl transferase subunit beta: accD (MJO57_15205); acetyl-CoA carboxylase biotin carboxyl carrier protein: accB (MJO57_24815).
* Acetoacetyl-CoA => Acetyl-CoA. 2 Acetyl-CoA <=> CoA + Acetoacetyl-CoA (R00238, EC 2.3.1.9). Catalysed by acetyl-CoA C-acetyltransferase: MJO57_17470.
* 10-Formyltetrahydrofolate => 5,10-Methenyltetrahydrofolate. 5,10-Methenyltetrahydrofolate + H2O <=> 10-Formyltetrahydrofolate + H+ (R01655, EC 3.5.4.9). Catalysed by methylenetetrahydrofolate dehydrogenase (NADP+) / methenyltetrahydrofolate cyclohydrolase: folD (MJO57_15535).
* 5,10-Methenyltetrahydrofolate => 5,10-Methylenetetrahydrofolate. 5,10-Methylenetetrahydrofolate + NADP+ <=> 5,10-Methenyltetrahydrofolate + NADPH (R01220, EC 1.5.1.5). Catalysed by methylenetetrahydrofolate dehydrogenase (NADP+) / methenyltetrahydrofolate cyclohydrolase: folD.
* Acetate => Acetyl-CoA. ATP + Acetate + CoA <=> AMP + Diphosphate + Acetyl-CoA (R00235, EC 6.2.1.1). Catalysed by acetyl-CoA synthetase: acs (MJO57_13280).

Modules complete in this genome:
* Phosphate acetyltransferase-acetate kinase pathway, acetyl-CoA => acetate (M00579)
